L-lysine biosynthesis via DAP pathway in Velocimicrobium porci

Class: Amino-acid biosynthesis. Proteins placed by automatic annotation (unreviewed entries).

Sub-pathway: (S)-tetrahydrodipicolinate from L-aspartate
Step 1 of 4: aspartate kinase (EC 2.7.2.4). Genes: FYJ58_08110 (A0A6L5XYZ7)
  L-aspartate + ATP = 4-phospho-L-aspartate + ADP [RHEA:23776]
Step 3 of 4: 4-hydroxy-tetrahydrodipicolinate synthase (EC 4.3.3.7). Genes: dapA (FYJ58_01805, A0A6L5XW94)
  L-aspartate 4-semialdehyde + pyruvate = (2S,4S)-4-hydroxy-2,3,4,5-tetrahydrodipicolinate + H2O + H(+) [RHEA:34171]
Step 4 of 4: 4-hydroxy-tetrahydrodipicolinate reductase (EC 1.17.1.8). Genes: dapB (FYJ58_01795, A0A6L5XVT9)
  (S)-2,3,4,5-tetrahydrodipicolinate + NADP(+) + H2O = (2S,4S)-4-hydroxy-2,3,4,5-tetrahydrodipicolinate + NADPH + H(+) [RHEA:35331]
  (S)-2,3,4,5-tetrahydrodipicolinate + NAD(+) + H2O = (2S,4S)-4-hydroxy-2,3,4,5-tetrahydrodipicolinate + NADH + H(+) [RHEA:35323]

Sub-pathway: LL-2,6-diaminopimelate from (S)-tetrahydrodipicolinate (aminotransferase route)
Step 1 of 1: LL-diaminopimelate aminotransferase (EC 2.6.1.83). Genes: dapL (FYJ58_06090, A0A6L5XY46)
  (2S,6S)-2,6-diaminopimelate + 2-oxoglutarate = (S)-2,3,4,5-tetrahydrodipicolinate + L-glutamate + H2O + H(+) [RHEA:23988]

Sub-pathway: DL-2,6-diaminopimelate from LL-2,6-diaminopimelate
Step 1 of 1: diaminopimelate epimerase (EC 5.1.1.7). Genes: dapF (FYJ58_04085, A0A6L5XWY4)
  (2S,6S)-2,6-diaminopimelate = meso-2,6-diaminopimelate [RHEA:15393]
